Ectoine biosynthesis in Mycolicibacterium duvalii

Class: Amine and polyamine biosynthesis. Proteins placed by automatic annotation (unreviewed entries).

Sub-pathway: L-ectoine from L-aspartate 4-semialdehyde
Step 1 of 3: diaminobutyrate--2-oxoglutarate transaminase (EC 2.6.1.76). Genes: ectB (MDUV_49210, A0A7I7K975)
  L-2,4-diaminobutanoate + 2-oxoglutarate = L-aspartate 4-semialdehyde + L-glutamate [RHEA:11160]
Step 2 of 3: diaminobutyrate acetyltransferase (EC 2.3.1.178). Genes: ectA (MDUV_49200, A0A7I7K7A2)
  L-2,4-diaminobutanoate + acetyl-CoA = (2S)-4-acetamido-2-aminobutanoate + CoA + H(+) [RHEA:16901]
Step 3 of 3: ectoine synthase (EC 4.2.1.108). Genes: ectC (MDUV_49220, A0A7I7K9K1)
  (2S)-4-acetamido-2-aminobutanoate = L-ectoine + H2O [RHEA:17281]
